Lipid metabolism > phytosterol biosynthesis > plant sterol pathway > sterol delta8-delta7 isomerase
Calamus simplicifolius, MapMan bin assignment (PLAZA 5.0)

Identifier: 5.5.1.4
Parent bin: Lipid metabolism > phytosterol biosynthesis > plant sterol pathway

Genes assigned to this bin (3):
- CALSI_Maker00043760
- CALSI_Maker00047301
- CALSI_Maker00002798
